Organism: Anaerofustis stercorihominis DSM 17244. Proteins placed by automatic annotation (unreviewed entries).

Sub-pathway: L-seryl-tRNA(Sec) from L-serine and tRNA(Sec)
Step 1 of 1: serine--tRNA ligase (EC 6.1.1.11). Genes: serS (ANASTE_02029, B1C9Z5)
  tRNA(Ser) + L-serine + ATP = L-seryl-tRNA(Ser) + AMP + diphosphate + H(+) [RHEA:12292]
  tRNA(Sec) + L-serine + ATP = L-seryl-tRNA(Sec) + AMP + diphosphate + H(+) [RHEA:42580]

Pathway: selenocysteinyl-tRNA(Sec) biosynthesis (aminoacyl-trna biosynthesis) in Anaerofustis stercorihominis DSM 17244.
